Photosystem II in Gloeomargarita lithophora Alchichica-D10

Genome GCF_001870225.1 (Cyanobacteriota); 23 of 26 orthologous groups present.

- PsbA, Photosystem II reaction center D1, PsbA (COG5716): GlitD10_RS04480 (WP_071453831.1, 351 aa), GlitD10_RS05950 (WP_071454083.1, 356 aa)
- PsbB, Photosystem II reaction center chlorophyll a-binding protein CP47, PsbB (COG5717): GlitD10_RS04665 (WP_071453863.1, 511 aa)
- PsbC, Photosystem II reaction center chlorophyll a-binding protein CP43, PsbC (COG5718): GlitD10_RS04485 (WP_071453832.1, 461 aa)
- PsbE, Photosystem II cytochrome b559 alpha subunit, PsbE (COG5720): GlitD10_RS01260 (WP_071453281.1, 88 aa)
- PsbF, Photosystem II cytochrome b559 beta chain, PsbF (COG5721): GlitD10_RS01265 (WP_071453282.1, 44 aa)
- PsbH, Photosystem II reaction center 10 kDa phosphoprotein, PsbH (COG5722): GlitD10_RS11270 (WP_071455002.1, 64 aa)
- PsbI, Photosystem II reaction center protein I, PsbI, oxygen-evolving center (COG5723): GlitD10_RS15215 (WP_084111501.1, 38 aa)
- PsbJ, Photosystem II reaction center protein J, PsbJ (COG5724): GlitD10_RS16685 (WP_084111408.1, 37 aa)
- PsbK, Photosystem II reaction center protein K, PsbK (COG5725): GlitD10_RS09380 (WP_071454683.1, 45 aa)
- PsbL, Photosystem II reaction center protein L, PsbL (COG5726): GlitD10_RS01270 (WP_216634897.1, 39 aa)
- PsbM, Photosystem II reaction center protein M, PsbM (COG5727): GlitD10_RS10000 (WP_071454786.1, 37 aa)
- PsbN, Photosystem II reaction center protein N, PsbN (COG5728): GlitD10_RS15415 (WP_084111724.1, 43 aa)
- PsbO, Photosystem II reaction center Mn-stabilizing protein, PsbO (COG5729): GlitD10_RS03320 (WP_071453645.1, 283 aa)
- PsbP, Photosystem II reaction center protein P, PsbP (COG5730): GlitD10_RS04645 (WP_071453859.1, 177 aa)
- PsbT, Photosystem II reaction center protein T, PsbT/Ycf8 (COG5731): GlitD10_RS06010 (WP_071454092.1, 32 aa)
- PsbW, Photosystem II reaction center protein W, PsbW/Psb28/Ycf79 (COG5732): GlitD10_RS00445 (WP_071453139.1, 113 aa)
- PsbX, Photosystem II reaction center protein X, PsbX (COG5733): GlitD10_RS10025 (WP_071454791.1, 40 aa)
- PsbY, Photosystem II reaction center protein Y, PsbY (COG5734): GlitD10_RS05850 (WP_071454064.1, 44 aa)
- Psb27, Photosystem II reaction center 11 kD protein, Psb27 (COG5736): GlitD10_RS09815 (WP_071454756.1, 132 aa)
- PsbU, Photosystem II 12 kDa extrinsic protein PsbU (COG5737): GlitD10_RS03265 (WP_071453634.1, 128 aa)
- PsbV, Photosystem II cytochrome c550, PsbV (COG5738): GlitD10_RS14000 (WP_071455473.1, 161 aa), GlitD10_RS14005 (WP_071455474.1, 151 aa)
- THF1, Photosystem II biogenesis protein Psb29 (thylakoid formation protein THF1) (COG5740): GlitD10_RS06990 (WP_157776205.1, 226 aa)
- Ycf12, Photosystem II subunit Psb30 (=Ycf12) (COG5741): GlitD10_RS01760 (WP_071453362.1, 38 aa)
Not found in this genome: PsbD (COG5719), PsbZ (COG5735), PsbQ (COG5739)
